EMBL GEMs Mycobacterium elephantis Lipa: Oxidative Phosphorylation
Organism: Mycobacterium elephantis Lipa
25 reactions and 55 genes.
The model file names no subsystems; reactions are grouped by the subsystem or pathway that their identifiers have in BiGG, VMH, KEGG or MetaCyc, so a group may be only a fragment of its pathway.

1. Calcium transport via ABC system (CA2abc), EC 3.6.3.8
   ATP [cytosol] + H2O [cytosol] + Calcium [extracellular space] => ADP [cytosol] + Calcium [cytosol] + H+ [cytosol] + Phosphate [cytosol]
   Genes: WP_084730453.1

2. Cytochrome oxidase bd (ubiquinol-8: 2 protons) (CYTBD)
   2 H+ [cytosol] + 0.5 O2 [cytosol] + Ubiquinol-8 [cytosol] => H2O [cytosol] + Ubiquinone-8 [cytosol] + 2 H+ [extracellular space]
   Genes: WP_046754275.1 and WP_046754276.1 and WP_046754279.1 and WP_084730433.1

3. Formate dehydrogenase (quinone-8: 2 protons) (FDH2), EC 1.2.2.1
   Formate [cytosol] + 3 H+ [cytosol] + Ubiquinone-8 [cytosol] => CO2 [cytosol] + Ubiquinol-8 [cytosol] + 2 H+ [extracellular space]
   Genes: WP_046750870.1

4. Glucose dehydrogenase (ubiquinone-8 as acceptor) (periplasm) (GLCDpp)
   Ubiquinone-8 [cytosol] + D-Glucose [periplasm] + H2O [periplasm] => Ubiquinol-8 [cytosol] + D-Gluconate [periplasm] + H+ [periplasm]
   Genes: WP_046751292.1

5. L-Lactate dehydrogenase (ubiquinone) (L_LACD2), EC 1.1.2.3
   L-Lactate + Ubiquinone-8 => Pyruvate + Ubiquinol-8  (cytosol)
   Genes: WP_046751899.1 or WP_046754722.1

6. Pyruvate oxidase (POX)
   H2O + Pyruvate + Ubiquinone-8 => Acetate + CO2 + Ubiquinol-8  (cytosol)
   Genes: WP_046750666.1

7. NADH2r
   H+ + NADH + Ubiquinone => NAD+ + Ubiquinol  (cytosol)
   Genes: WP_046750872.1 and nuoI and WP_046750874.1 and nuoK and WP_046750876.1 and ABQF28_RS07645 and WP_046750878.1 and WP_046752988.1 and WP_046752989.1 and nuoD and ABQF28_RS07695 and ABQF28_RS07700 and ABQF28_RS07705 and WP_046753246.1

8. NADH dehydrogenase (ubiquinone-8 ) (NADH5)
   H+ + NADH + Ubiquinone-8 => NAD+ + Ubiquinol-8  (cytosol)
   Genes: WP_046753791.1 or ABQF28_RS04170 or ndh or (WP_046750872.1 and nuoI and WP_046750874.1 and nuoK and WP_046750876.1 and ABQF28_RS07645 and WP_046750878.1 and WP_046752988.1 and WP_046752989.1 and nuoD and ABQF28_RS07695 and ABQF28_RS07700 and ABQF28_RS07705 and WP_046753246.1)

9. NADH dehydrogenase (demethylmenaquinone-8 & 0 protons) (NADH9)
   2-Demethylmenaquinone 8 + H+ + NADH => 2-Demethylmenaquinol 8 + NAD+  (cytosol)
   Genes: WP_046753791.1 or ABQF28_RS04170 or ndh or (WP_046750872.1 and nuoI and WP_046750874.1 and nuoK and WP_046750876.1 and ABQF28_RS07645 and WP_046750878.1 and WP_046752988.1 and WP_046752989.1 and nuoD and ABQF28_RS07695 and ABQF28_RS07700 and ABQF28_RS07705 and WP_046753246.1)

10. NADPH Quinone Reductase (Ubiquinone-8) (NADPHQR2)
   H+ + NADPH + Ubiquinone-8 => NADP+ + Ubiquinol-8  (cytosol)
   Genes: WP_046751175.1

11. NAD transhydrogenase (NADTRHD), EC 1.6.1.3
   NAD+ + NADPH => NADH + NADP+  (cytosol)
   Genes: WP_046752379.1 or (pntB and WP_084730416.1)

12. Nitrate reductase (Ubiquinol-8) (NO3R1)
   2 H+ [cytosol] + Nitrate [cytosol] + Ubiquinol-8 [cytosol] => H2O [cytosol] + Nitrite [cytosol] + Ubiquinone-8 [cytosol] + 2 H+ [extracellular space]
   Genes: WP_046750309.1 and narH and narJ and narI

13. Nitrite Reductase (NADH) (NTRIR2x), EC 1.7.1.4
   5 H+ + 3 NADH + Nitrite => 2 H2O + 3 NAD+ + Ammonium  (cytosol)
   Genes: nirD and WP_046750528.1 and ABQF28_RS11765

14. QRr
   H+ + NADPH + Ubiquinone => NADP+ + Ubiquinol  (cytosol)
   Genes: WP_046750742.1

15. NAD(P) transhydrogenase (THD2), EC 1.6.1.1
   NADH [cytosol] + NADP+ [cytosol] + 2 H+ [extracellular space] => 2 H+ [cytosol] + NAD+ [cytosol] + NADPH [cytosol]
   Genes: pntB and WP_084730416.1

16. NAD(P) transhydrogenase (periplasm) (THD2pp), EC 1.6.1.1
   NADH [cytosol] + NADP+ [cytosol] + 2 H+ [periplasm] => 2 H+ [cytosol] + NAD+ [cytosol] + NADPH [cytosol]
   Genes: pntB and WP_084730416.1

17. Thioredoxin reductase (NADPH) (TRDR), EC 1.8.1.9
   H+ + NADPH + Oxidized thioredoxin => NADP+ + Reduced thioredoxin  (cytosol)
   Genes: WP_046750446.1 or WP_046750886.1 or WP_046751016.1 or trxA or trxA or trxB or WP_083043496.1

18. Crotonobetainyl-CoA: carnitine CoA transferase (CRNCBCT), EC 2.8.3.21
   L-Carnitine + Crotonobetainyl-CoA <=> L-Carnitinyl-CoA + Crotonobetaine  (cytosol)
   Genes: ABQF28_RS19180

19. Carnityl-CoA dehydratse (CRNCDH), EC 4.2.1.149
   L-Carnitinyl-CoA <=> Crotonobetainyl-CoA + H2O  (cytosol)
   Genes: WP_046752269.1

20. CYO1a
   2 H+ [cytosol] + 2 Ferricytochrome c [cytosol] + Ubiquinol [cytosol] => 2 H+ [extracellular space] + 2 Ferrocytochrome c C42H53FeN8O6S2 [cytosol] + Ubiquinone [cytosol]
   Genes: qcrC and qcrA and qcrB

21. CYO1b
   0.5 O2 + 2 Ferrocytochrome c C42H53FeN8O6S2 => H2O + 2 Ferricytochrome c  (cytosol)
   Genes: ctaD and ctaC and ctaE and WP_082933025.1

22. L-Lactate dehydrogenase (menaquinone) (L_LACD3), EC 1.1.2.3
   L-Lactate + Menaquinone 8 => Menaquinol 8 + Pyruvate  (cytosol)
   Genes: WP_046751899.1 or WP_046754722.1

23. Nitrate reductase (Menaquinol-8) (NO3R2)
   2 H+ [cytosol] + Menaquinol 8 [cytosol] + Nitrate [cytosol] => H2O [cytosol] + Menaquinone 8 [cytosol] + Nitrite [cytosol] + 2 H+ [extracellular space]
   Genes: WP_046750309.1 and narH and narJ and narI

24. NADH dehydrogenase (menaquinone-8 & 0 protons) (NADH10)
   H+ + Menaquinone 8 + NADH => Menaquinol 8 + NAD+  (cytosol)
   Genes: wrbA or WP_046753791.1 or ABQF28_RS04170 or ndh or (WP_046750872.1 and nuoI and WP_046750874.1 and nuoK and WP_046750876.1 and ABQF28_RS07645 and WP_046750878.1 and WP_046752988.1 and WP_046752989.1 and nuoD and ABQF28_RS07695 and ABQF28_RS07700 and ABQF28_RS07705 and WP_046753246.1)

25. NADPH Quinone Reductase (Menaquinone-8) (NADPHQR3)
   H+ + Menaquinone 8 + NADPH => Menaquinol 8 + NADP+  (cytosol)
   Genes: wrbA